A KEGG organism pathway
Organism: Cygnus atratus (black swan) (Eukaryotes > Animals > Birds > Anseriformes)
Derived from the reference map by orthology, which does not show that the pathway is active here.

Genes:
* 118261200: large subunit 5.8S ribosomal RNA [K01986]
* MRPL1 (118256064): large subunit ribosomal protein L1 [K02863]
* MRPL10 (118259982): large subunit ribosomal protein L10 [K02864]
* RPL10A (118259506): large subunit ribosomal protein L10Ae [K02865]
* RPL11 (118255630): large subunit ribosomal protein L11e [K02868]
* RPL12 (118257101): large subunit ribosomal protein L12e [K02870]
* RPL13 (118257810): large subunit ribosomal protein L13e [K02873]
* MRPL14 (118253255): large subunit ribosomal protein L14 [K02874]
* RPL14 (118249699): large subunit ribosomal protein L14e [K02875]
* MRPL15 (118251298): large subunit ribosomal protein L15 [K02876]
* RPL15 (118252790): large subunit ribosomal protein L15e [K02877]
* MRPL16 (118244530): large subunit ribosomal protein L16 [K02878]
* MRPL17 (118256682): large subunit ribosomal protein L17 [K02879]
* RPL17 (118254560): large subunit ribosomal protein L17e [K02880]
* MRPL18 (118244106): large subunit ribosomal protein L18 [K02881]
* RPL18A (118246880): large subunit ribosomal protein L18Ae [K02882]
* RPL19 (118261278): large subunit ribosomal protein L19e [K02885]
* MRPL2 (118261690): large subunit ribosomal protein L2 [K02886]
* MRPL20 (118253307): large subunit ribosomal protein L20 [K02887]
* MRPL21 (118244455): large subunit ribosomal protein L21 [K02888]
* RPL21 (118245984): large subunit ribosomal protein L21e [K02889]
* MRPL22 (118254540): large subunit ribosomal protein L22 [K02890]
* RPL22L1 (118253148): large subunit ribosomal protein L22e [K02891]
* RPL22 (118253303): large subunit ribosomal protein L22e [K02891]
* MRPL23 (118244513): large subunit ribosomal protein L23 [K02892]
* RPL23A (118255103): large subunit ribosomal protein L23Ae [K02893]
* RPL23 (118259967): large subunit ribosomal protein L23e [K02894]
* MRPL24 (118258622): large subunit ribosomal protein L24 [K02895]
* RPL24 (118245173): large subunit ribosomal protein L24e [K02896]
* RSL24D1 (118251603): large subunit ribosomal protein L24e [K02896]
* RPL26L1 (118254489): large subunit ribosomal protein L26e [K02898]
* MRPL27 (118253910): large subunit ribosomal protein L27 [K02899]
* RPL27A (118249912): large subunit ribosomal protein L27Ae [K02900]
* RPL27 (118259118): large subunit ribosomal protein L27e [K02901]
* MRPL28 (118249279): large subunit ribosomal protein L28 [K02902]
* RPL29 (118248279): large subunit ribosomal protein L29e [K02905]
* MRPL3 (118249686): large subunit ribosomal protein L3 [K02906]
* MRPL30 (118253558): large subunit ribosomal protein L30 [K02907]
* RPL30 (118247923): large subunit ribosomal protein L30e [K02908]
* RPL31 (118253545): large subunit ribosomal protein L31e [K02910]
* MRPL32 (118250898): large subunit ribosomal protein L32 [K02911]
* RPL32 (118248079): large subunit ribosomal protein L32e [K02912]
* MRPL33 (118255572): large subunit ribosomal protein L33 [K02913]
* MRPL34 (118259906): large subunit ribosomal protein L34 [K02914]
* RPL34 (118246348): large subunit ribosomal protein L34e [K02915]
* MRPL35 (118248487): large subunit ribosomal protein L35 [K02916]
* RPL35A (118247104): large subunit ribosomal protein L35Ae [K02917]
* RPL35 (118252296): large subunit ribosomal protein L35e [K02918]
* MRPL36 (118250029): large subunit ribosomal protein L36 [K02919]
* RPL36 (118258983): large subunit ribosomal protein L36e [K02920]
* RPL37A (118257549): large subunit ribosomal protein L37Ae [K02921]
* RPL37 (118257789): large subunit ribosomal protein L37e [K02922]
* RPL38 (118253889): large subunit ribosomal protein L38e [K02923]
* RPL39 (118245277): large subunit ribosomal protein L39e [K02924]
* RPL3 (118250513): large subunit ribosomal protein L3e [K02925]
* RPL3L (118256385): large subunit ribosomal protein L3e [K02925]
* UBA52 (118259951): ubiquitin-large subunit ribosomal protein L40e [K02927]
* RPL36A (118245635): large subunit ribosomal protein L44e [K02929]
* RPL4 (118252023): large subunit ribosomal protein L4e [K02930]
* RPL5 (118243586): 60S ribosomal protein L5 [K02932]
* RPL6 (118257598): large subunit ribosomal protein L6e [K02934]
* MRPL12 (118259248): large subunit ribosomal protein L7/L12 [K02935]
* RPL7A (118252205): large subunit ribosomal protein L7Ae [K02936]
* RPL7 (118256304): large subunit ribosomal protein L7e [K02937]
* RPL8 (118245811): large subunit ribosomal protein L8e [K02938]
* MRPL9 (118260468): large subunit ribosomal protein L9 [K02939]
* RPL9 (118250337): large subunit ribosomal protein L9e [K02940]
* RPLP0 (118252918): large subunit ribosomal protein LP0 [K02941]
* RPLP1 (118255497): large subunit ribosomal protein LP1 [K02942]
* RPLP2 (118250821): large subunit ribosomal protein LP2 [K02943]
* RPS10 (118259544): small subunit ribosomal protein S10e [K02947]
* MRPS11 (118252029): small subunit ribosomal protein S11 [K02948]
* RPS11 (118259761): small subunit ribosomal protein S11e [K02949]
* MRPS12 (118261463): small subunit ribosomal protein S12 [K02950]
* RPS12 (118243869): small subunit ribosomal protein S12e [K02951]
* RPS13 (118249765): small subunit ribosomal protein S13e [K02953]
* MRPS14 (118243509): small subunit ribosomal protein S14 [K02954]
* RPS14 (118254505): small subunit ribosomal protein S14e [K02955]
* MRPS15 (118255724): small subunit ribosomal protein S15 [K02956]
* RPS15A (118249048): small subunit ribosomal protein S15Ae [K02957]
* RPS15 (118260848): small subunit ribosomal protein S15e [K02958]
* MRPS16 (118253426): small subunit ribosomal protein S16 [K02959]
* RPS16 (118246839): small subunit ribosomal protein S16e [K02960]
* MRPS17 (118254199): small subunit ribosomal protein S17 [K02961]
* RPS17 (118258138): small subunit ribosomal protein S17e [K02962]
* MRPS18C (118248164): small subunit ribosomal protein S18 [K02963]
* MRPS18A (118254309): small subunit ribosomal protein S18 [K02963]
* RPS19 (118261653): small subunit ribosomal protein S19e [K02966]
* MRPS2 (118252272): small subunit ribosomal protein S2 [K02967]
* RPS20 (118251238): small subunit ribosomal protein S20e [K02969]
* RPS21 (118248759): small subunit ribosomal protein S21e [K02971]
* RPS23 (118258663): small subunit ribosomal protein S23e [K02973]
* RPS24 (118250799): small subunit ribosomal protein S24e [K02974]
* RPS26 (118261001): small subunit ribosomal protein S26e [K02976]
* RPS27A (118257476): ubiquitin-40S ribosomal protein S27a [K02977]
* RPS27L (118251689): small subunit ribosomal protein S27e [K02978]
* 118258565: small subunit ribosomal protein S27e [K02978]
* RPS28 (118258999): small subunit ribosomal protein S28e [K02979]
* RPS29 (118250268): small subunit ribosomal protein S29e [K02980]
* RPS2 (118256427): small subunit ribosomal protein S2e [K02981]
* FAU (118261683): small subunit ribosomal protein S30e [K02983]
* RPS3A (118251131): small subunit ribosomal protein S3Ae [K02984]
* RPS3 (118254830): small subunit ribosomal protein S3e [K02985]
* 118245577: small subunit ribosomal protein S4e [K02987]
* MRPS5 (118251125): small subunit ribosomal protein S5 [K02988]
* RPS5 (118261233): small subunit ribosomal protein S5e [K02989]
* MRPS6 (118247671): small subunit ribosomal protein S6 [K02990]
* RPS6 (118253816): 40S ribosomal protein S6 [K02991]
* MRPS7 (118253842): small subunit ribosomal protein S7 [K02992]
* RPS7 (118246179): small subunit ribosomal protein S7e [K02993]
* RPS8 (118243706): small subunit ribosomal protein S8e [K02995]
* MRPS9 (118253612): small subunit ribosomal protein S9 [K02996]
* 118259390: small subunit ribosomal protein SAe [K02998]
* RACK1 (118260301): receptor of activated protein C kinase 1 [K14753]
* MRPL58 (118253887): peptidyl-tRNA hydrolase ICT1, mitochondrial [K15033; EC 3.1.1.29]
* AURKAIP1 (118253278): aurora kinase A-interacting protein [K16830]
* MRPS22 (118246970): small subunit ribosomal protein S22 [K17401]
* MRPS23 (118255174): small subunit ribosomal protein S23 [K17402]
* MRPS24 (118259319): small subunit ribosomal protein S24 [K17403]
* MRPS25 (118248121): small subunit ribosomal protein S25 [K17404]
* MRPS26 (118248385): small subunit ribosomal protein S26 [K17405]
* MRPS27 (118257650): small subunit ribosomal protein S27 [K17406]
* DAP3 (118258575): small subunit ribosomal protein S29 [K17408]
* MRPS31 (118245889): small subunit ribosomal protein S31 [K17410]
* MRPS33 (118259210): small subunit ribosomal protein S33 [K17411]
* MRPS34 (118249282): small subunit ribosomal protein S34 [K17412]
* MRPS35 (118250105): small subunit ribosomal protein S35 [K17413]
* KGD4 (118251443): small subunit ribosomal protein S36 [K17414]
* MRPL37 (118243723): large subunit ribosomal protein L37 [K17418]
* MRPL38 (118254000): large subunit ribosomal protein L38 [K17419]
* MRPL39 (118247565): large subunit ribosomal protein L39 [K17420]
* MRPL41 (118257089): large subunit ribosomal protein L41 [K17422]
* MRPL42 (118250566): large subunit ribosomal protein L42 [K17423]
* MRPL43 (118248614): large subunit ribosomal protein L43 [K17424]
* MRPL44 (118246982): large subunit ribosomal protein L44 [K17425; EC 3.1.26.-]
* MRPL46 (118252028): large subunit ribosomal protein L46 [K17427]
* MRPL47 (118253152): large subunit ribosomal protein L47 [K17428]
* MRPL48 (118260249): large subunit ribosomal protein L48 [K17429]
* MRPL49 (118261684): large subunit ribosomal protein L49 [K17430]
* MRPL50 (118257004): large subunit ribosomal protein L50 [K17431]
* MRPL51 (118260955): large subunit ribosomal protein L51 [K17432]
* MRPL54 (118259008): large subunit ribosomal protein L54 [K17435]
* MRPL55 (118251822): large subunit ribosomal protein L55 [K17436]
* PTCD3 (118248485): pentatricopeptide repeat domain-containing protein 3 (small subunit ribosomal protein S39) [K17659]
* KEH02_r02 (64988371): mitochondrial 12S ribosomal RNA [K26191]
* KEH02_r01 (64988373): mitochondrial 16S ribosomal RNA [K26192]

The pathway described above: Ribosome - Cygnus atratus (black swan)
KEGG pathway cata03010
Class: Genetic Information Processing > Translation
